Aminoacyl-tRNA biosynthesis - Lytechinus pictus (painted urchin)
KEGG pathway lpic00970
Organism: Lytechinus pictus (painted urchin) (Eukaryotes > Animals > other Deuterostomes > Echinoderms)
Projected from a reference pathway through KEGG orthologs, so not all of it need apply to this organism.
Class: Genetic Information Processing > Translation

[Reactions]
  L-Tyrosine => L-Tyrosyl-tRNA(Tyr). ATP + L-Tyrosine + tRNA(Tyr) <=> AMP + Diphosphate + L-Tyrosyl-tRNA(Tyr) (R02918, EC 6.1.1.1). Catalysed by tyrosyl-tRNA synthetase: 129259106, 129259109, 129269030, 129269797.
  L-Alanine => L-Alanyl-tRNA. ATP + L-Alanine + tRNA(Ala) <=> AMP + Diphosphate + L-Alanyl-tRNA (R03038, EC 6.1.1.7). Catalysed by alanyl-tRNA synthetase: 129257744, 129276705.
  L-Arginine => L-Arginyl-tRNA(Arg). ATP + L-Arginine + tRNA(Arg) <=> AMP + Diphosphate + L-Arginyl-tRNA(Arg) (R03646, EC 6.1.1.19). Catalysed by arginyl-tRNA synthetase: 129259468, 129259477, 129261473.
  L-Asparagine => L-Asparaginyl-tRNA(Asn). ATP + L-Asparagine + tRNA(Asn) <=> AMP + Diphosphate + L-Asparaginyl-tRNA(Asn) (R03648, EC 6.1.1.22). Catalysed by asparaginyl-tRNA synthetase: 129259516, 129261428, 129262154.
  L-Asparaginyl-tRNA(Asn) => L-Aspartyl-tRNA(Asn). L-Asparaginyl-tRNA(Asn) + L-Glutamate + Orthophosphate + ADP <=> L-Aspartyl-tRNA(Asn) + L-Glutamine + ATP + H2O (R04212, EC 6.3.5.6). Catalysed by aspartyl-tRNA(Asn)/glutamyl-tRNA(Gln) amidotransferase subunit A: 129259662; aspartyl-tRNA(Asn)/glutamyl-tRNA(Gln) amidotransferase subunit B: 129262002; aspartyl-tRNA(Asn)/glutamyl-tRNA(Gln) amidotransferase subunit C: 129274961, 129274980.
  L-Cysteine => L-Cysteinyl-tRNA(Cys). ATP + L-Cysteine + tRNA(Cys) <=> AMP + Diphosphate + L-Cysteinyl-tRNA(Cys) (R03650, EC 6.1.1.16). Catalysed by cysteinyl-tRNA synthetase: 129260915, 129268378, 129268380.
  L-Glutamine => Glutaminyl-tRNA. ATP + L-Glutamine + tRNA(Gln) <=> AMP + Diphosphate + Glutaminyl-tRNA (R03652, EC 6.1.1.18). Catalysed by glutaminyl-tRNA synthetase: 129256658.
  Glutaminyl-tRNA => L-Glutamyl-tRNA(Gln). Glutaminyl-tRNA + L-Glutamate + Orthophosphate + ADP <=> L-Glutamyl-tRNA(Gln) + L-Glutamine + ATP + H2O (R03905, EC 6.3.5.7). Catalysed by aspartyl-tRNA(Asn)/glutamyl-tRNA(Gln) amidotransferase subunit A: 129259662; aspartyl-tRNA(Asn)/glutamyl-tRNA(Gln) amidotransferase subunit B: 129262002; aspartyl-tRNA(Asn)/glutamyl-tRNA(Gln) amidotransferase subunit C: 129274961, 129274980.
  Glycine => Glycyl-tRNA(Gly). ATP + Glycine + tRNA(Gly) <=> AMP + Diphosphate + Glycyl-tRNA(Gly) (R03654, EC 6.1.1.14). Catalysed by glycyl-tRNA synthetase: 129274946.
  L-Histidine => L-Histidyl-tRNA(His). ATP + L-Histidine + tRNA(His) <=> AMP + Diphosphate + L-Histidyl-tRNA(His) (R03655, EC 6.1.1.21). Catalysed by histidyl-tRNA synthetase: 129262025.
  L-Isoleucine => L-Isoleucyl-tRNA(Ile). ATP + L-Isoleucine + tRNA(Ile) <=> AMP + Diphosphate + L-Isoleucyl-tRNA(Ile) (R03656, EC 6.1.1.5). Catalysed by isoleucyl-tRNA synthetase: 129257339, 129283234, 129283326.
  L-Leucine => L-Leucyl-tRNA. ATP + L-Leucine + tRNA(Leu) <=> AMP + Diphosphate + L-Leucyl-tRNA (R03657, EC 6.1.1.4). Catalysed by leucyl-tRNA synthetase: 129253762, 129260677.
  L-Lysine => L-Lysyl-tRNA. ATP + L-Lysine + tRNA(Lys) <=> AMP + Diphosphate + L-Lysyl-tRNA (R03658, EC 6.1.1.6). Catalysed by lysyl-tRNA synthetase, class II: 129275215, 129275216, 129283783.
  L-Methionine => L-Methionyl-tRNA. ATP + L-Methionine + tRNA(Met) <=> AMP + Diphosphate + L-Methionyl-tRNA (R03659, EC 6.1.1.10). Catalysed by methionyl-tRNA synthetase: 129255677, 129257381.
  L-Methionyl-tRNA + 10-Formyltetrahydrofolate <=> Tetrahydrofolate + N-Formylmethionyl-tRNA (R03940, EC 2.1.2.9). Catalysed by methionyl-tRNA formyltransferase: 129256455.
  L-Phenylalanine => L-Phenylalanyl-tRNA(Phe). ATP + L-Phenylalanine + tRNA(Phe) <=> AMP + Diphosphate + L-Phenylalanyl-tRNA(Phe) (R03660, EC 6.1.1.20). Catalysed by phenylalanyl-tRNA synthetase alpha chain: 129253793, 129270965, 129270967; phenylalanyl-tRNA synthetase beta chain: 129276627, 129276628.
  L-Proline => L-Prolyl-tRNA(Pro). ATP + L-Proline + tRNA(Pro) <=> AMP + Diphosphate + L-Prolyl-tRNA(Pro) (R03661, EC 6.1.1.15). Catalysed by prolyl-tRNA synthetase: 129270753; bifunctional glutamyl/prolyl-tRNA synthetase: 129265004.
  L-Serine => L-Seryl-tRNA(Ser). ATP + L-Serine + tRNA(Ser) <=> AMP + Diphosphate + L-Seryl-tRNA(Ser) (R03662, EC 6.1.1.11). Catalysed by seryl-tRNA synthetase: 129257045, 129265023, 129268276.
  L-Threonine => L-Threonyl-tRNA(Thr). ATP + L-Threonine + tRNA(Thr) <=> AMP + Diphosphate + L-Threonyl-tRNA(Thr) (R03663, EC 6.1.1.3). Catalysed by threonyl-tRNA synthetase: 129262601.
  L-Tryptophan => L-Tryptophanyl-tRNA(Trp). ATP + L-Tryptophan + tRNA(Trp) <=> AMP + Diphosphate + L-Tryptophanyl-tRNA(Trp) (R03664, EC 6.1.1.2). Catalysed by tryptophanyl-tRNA synthetase: 129259152, 129259156, 129263676, 129264265.
  L-Valine => L-Valyl-tRNA(Val). ATP + L-Valine + tRNA(Val) <=> AMP + Diphosphate + L-Valyl-tRNA(Val) (R03665, EC 6.1.1.9). Catalysed by valyl-tRNA synthetase: 129277673, 129277854.
  L-Aspartate => L-Aspartyl-tRNA(Asp). tRNA(Asp) + L-Aspartate + ATP <=> L-Aspartyl-tRNA(Asp) + Diphosphate + AMP (R05577, EC 6.1.1.12). Catalysed by aspartyl-tRNA synthetase: 129277449; aspartyl-tRNA synthetase: 129255699, 129257444.
  L-Glutamate => L-Glutamyl-tRNA(Glu). tRNA(Glu) + L-Glutamate + ATP <=> L-Glutamyl-tRNA(Glu) + Diphosphate + AMP (R05578, EC 6.1.1.17). Catalysed by glutamyl-tRNA synthetase: 129278607, 129279582; bifunctional glutamyl/prolyl-tRNA synthetase: 129265004.
  L-Serine => L-Seryl-tRNA(Sec). ATP + L-Serine + tRNA(Sec) <=> AMP + Diphosphate + L-Seryl-tRNA(Sec) (R08218, EC 6.1.1.11). Catalysed by seryl-tRNA synthetase: 129257045, 129265023, 129268276.
  L-Seryl-tRNA(Sec) => O-Phosphoseryl-tRNA(Sec). L-Seryl-tRNA(Sec) + ATP <=> O-Phosphoseryl-tRNA(Sec) + ADP (R08223, EC 2.7.1.164). Catalysed by O-phosphoseryl-tRNA(Sec) kinase: 129273194.
  O-Phosphoseryl-tRNA(Sec) => L-Selenocysteinyl-tRNA(Sec). O-Phosphoseryl-tRNA(Sec) + Selenophosphoric acid + H2O <=> L-Selenocysteinyl-tRNA(Sec) + 2 Orthophosphate (R08224, EC 2.9.1.2). Catalysed by O-phospho-L-seryl-tRNASec:L-selenocysteinyl-tRNA synthase: 129268438.
